Urate degradation in Pseudomonas wadenswilerensis

Class: Purine metabolism. Proteins placed by automatic annotation (unreviewed entries).

Sub-pathway: (S)-allantoin from urate
Step 3 of 3: 2-oxo-4-hydroxy-4-carboxy-5-ureidoimidazoline decarboxylase (EC 4.1.1.97). Genes: CCOS864_03897 (A0A380T4J8)
  5-hydroxy-2-oxo-4-ureido-2,5-dihydro-1H-imidazole-5-carboxylate + H(+) = (S)-allantoin + CO2 [RHEA:26301]
